Organism: Populus trichocarpa
Source: PlantGSEA

Genes (2):
- Potri.002G162700
- Potri.014G088900

Gene set: KEGG_STE24_ENDOPEPTIDASE
STE24 endopeptidase
